Peroxisome in Schizosaccharomyces pombe
Subsystem of Schizosaccharomyces_pombe (Yeast-Species-GEMs, models), a genome-scale metabolic model of Schizosaccharomyces pombe. It holds 25 reactions and 6 genes.

reaction | equation | compartment | EC | gene rule | PMID
catalase | 2 hydrogen peroxide -> 2 H2O + oxygen | peroxisome | 1.11.1.6 | CATA_SCHPO | -
isocitrate dehydrogenase (NADP) | isocitrate + NADP(+) -> 2-oxoglutarate + CO2 + NADPH | cytoplasm | 1.1.1.42 | IDHP_SCHPO | -
isocitrate dehydrogenase (NADP+), peroxisomal | isocitrate + NADP(+) -> 2-oxoglutarate + CO2 + NADPH | peroxisome | 1.1.1.42 | IDHP_SCHPO | -
mevalonate kinase (atp) | (R)-mevalonate + ATP -> (R)-5-phosphomevalonic acid + ADP + H+ | cytoplasm | 2.7.1.36 | KIME_SCHPO | -
mevalonate kinase (ctp) | (R)-mevalonate + CTP -> (R)-5-phosphomevalonic acid + CDP + H+ | cytoplasm | 2.7.1.36 | KIME_SCHPO | -
mevalonate kinase (gtp) | (R)-mevalonate + GTP -> (R)-5-phosphomevalonic acid + GDP + H+ | cytoplasm | 2.7.1.36 | KIME_SCHPO | -
mevalonate kinase (UTP) | (R)-mevalonate + UTP -> (R)-5-phosphomevalonic acid + H+ + UDP | cytoplasm | 2.7.1.36 | KIME_SCHPO | -
NAD diphosphatase | H2O + NAD -> AMP + 2 H+ + NMN | peroxisome | 3.6.1.22 | NPY1_SCHPO | -
isocitrate dehydrogenase | isocitrate + NADP(+) -> 2-oxoglutarate + CO2 + NADPH | mitochondrion | 1.1.1.42 | IDHP_SCHPO | -
fatty-acid--CoA ligase (dodecanoate), ER membrane | CoA + ATP + laurate <-> lauroyl-CoA + AMP + diphosphate | endoplasmic reticulum membrane | 6.2.1.3 | LCF1_SCHPO or LCF2_SCHPO | -
fatty-acid--CoA ligase (tetradecanoate), ER membrane | CoA + ATP + myristate <-> myristoyl-CoA + AMP + diphosphate | endoplasmic reticulum membrane | 6.2.1.3 | LCF1_SCHPO or LCF2_SCHPO | -
fatty-acid--CoA ligase (hexadecanoate), ER membrane | CoA + ATP + palmitate <-> palmitoyl-CoA + AMP + diphosphate | endoplasmic reticulum membrane | 6.2.1.3 | LCF1_SCHPO or LCF2_SCHPO | -
fatty-acid--CoA ligase (hexadecenoate), ER membrane | CoA + ATP + palmitoleate <-> palmitoleoyl-CoA(4-) + AMP + diphosphate | endoplasmic reticulum membrane | 6.2.1.3 | LCF1_SCHPO or LCF2_SCHPO | -
fatty-acid--CoA ligase (octadecanoate), ER membrane | CoA + ATP + stearate <-> stearoyl-CoA + AMP + diphosphate | endoplasmic reticulum membrane | 6.2.1.3 | LCF1_SCHPO or LCF2_SCHPO | -
fatty-acid--CoA ligase (octadecenoate), ER membrane | CoA + ATP + oleate <-> oleoyl-CoA + AMP + diphosphate | endoplasmic reticulum membrane | 6.2.1.3 | LCF1_SCHPO or LCF2_SCHPO | -
fatty-acid--CoA ligase (dodecanoate), lipid particle | CoA + ATP + laurate <-> diphosphate + AMP + lauroyl-CoA | lipid particle | 6.2.1.3 | LCF1_SCHPO or LCF2_SCHPO | -
fatty-acid--CoA ligase (tetradecanoate), lipid particle | CoA + ATP + myristate <-> diphosphate + AMP + myristoyl-CoA | lipid particle | 6.2.1.3 | LCF1_SCHPO or LCF2_SCHPO | -
fatty-acid--CoA ligase (hexadecanoate), lipid particle | CoA + ATP + palmitate <-> diphosphate + AMP + palmitoyl-CoA | lipid particle | 6.2.1.3 | LCF1_SCHPO or LCF2_SCHPO | -
fatty-acid--CoA ligase (hexadecenoate), lipid particle | CoA + ATP + palmitoleate <-> diphosphate + AMP + palmitoleoyl-CoA(4-) | lipid particle | 6.2.1.3 | LCF1_SCHPO or LCF2_SCHPO | -
fatty-acid--CoA ligase (octadecanoate), lipid particle | CoA + ATP + stearate <-> diphosphate + AMP + stearoyl-CoA | lipid particle | 6.2.1.3 | LCF1_SCHPO or LCF2_SCHPO | -
fatty-acid--CoA ligase (octadecenoate), lipid particle | CoA + ATP + oleate <-> diphosphate + AMP + oleoyl-CoA | lipid particle | 6.2.1.3 | LCF1_SCHPO or LCF2_SCHPO | -
fatty-acid--CoA ligase (arachidate), cell envelope | ATP + CoA + arachidate <-> AMP + diphosphate + icosanoyl-CoA | cell envelope | 6.2.1.3 | LCF1_SCHPO or LCF2_SCHPO | -
fatty-acid--CoA ligase (behenate), cell envelope | ATP + CoA + behenate <-> AMP + diphosphate + docosanoyl-CoA | cell envelope | 6.2.1.3 | LCF1_SCHPO or LCF2_SCHPO | -
fatty-acid--CoA ligase (lignoceric acid), cell envelope | ATP + CoA + lignoceric acid <-> AMP + diphosphate + tetracosanoyl-CoA | cell envelope | 6.2.1.3 | LCF1_SCHPO or LCF2_SCHPO | -
fatty-acid--CoA ligase (cerotic acid), cell envelope | ATP + CoA + cerotic acid <-> AMP + diphosphate + hexacosanoyl-CoA | cell envelope | 6.2.1.3 | LCF1_SCHPO or LCF2_SCHPO | -